EMBL GEMs Streptococcus urinalis 2285 97: Methylglyoxal Metabolism
Organism: Streptococcus urinalis 2285 97
4 reactions and 4 genes.
The model file names no subsystems; reactions are grouped by the subsystem or pathway that their identifiers have in BiGG, VMH, KEGG or MetaCyc, so a group may be only a fragment of its pathway.

1. Methylglyoxal synthase, EC 4.2.3.3
   Dihydroxyacetone phosphate => Methylglyoxal + Phosphate  (cytosol)
   Genes: WP_006738865.1 (can also be spontaneous)

2. D-Lactaldehyde:NAD+ 1-oxidoreductase, EC 1.1.1.79
   H+ + Methylglyoxal + NADH => D-Lactaldehyde + NAD+  (cytosol)
   Genes: WP_006739366.1

3. Lactoylglutathione lyase, EC 4.4.1.5
   Reduced glutathione + Methylglyoxal => (R)-S-Lactoylglutathione  (cytosol)
   Genes: WP_006738406.1

4. Hydroxyacylglutathione hydrolase, EC 3.1.2.6
   H2O + (R)-S-Lactoylglutathione => Reduced glutathione + H+ + D-Lactate  (cytosol)
   Genes: WP_006738500.1